Exchange and demand reactions in Paracoccus denitrificans PD1222
Subsystem of EMBL GEMs Paracoccus denitrificans PD1222, a genome-scale metabolic model of Paracoccus denitrificans PD1222. It holds 181 reactions.

Boundary reactions, extracellular space, both ways: D-Glucose; H2O; H+; L-Leucine; 3'-AMP; 3'-cmp; 3'-GMP; 3-Methylbutanoic acid; 3'-UMP; 4-Hydroxybenzaldehyde; L-Alanine; Chloride; L-Arabinose; 4-Aminobutanoate; Acetaldehyde; Acetate; Choline; N-Acetylneuraminate; Phosphate; Ammonium; Adenine; 2-Oxoglutarate; L-Malate; L-Asparagine; D-Alanine; L-Glutamine; Glycine; L-Arginine; Allantoin; AMP; Maltose; D Arabinose; Fe3+; L-Lysine; Ornithine; L-Aspartate; Arsenite; Arsenate; Potassium; L-Proline; Methanol; Butanesulfonate; Butanesulfonate; Butyrate (n-C4:0); Benzaldehyde; Benzoate; Calcium; Choline sulfate; Citrate; Magnesium; Mn2+; Co2+; Zinc; Succinate; Formate; Oxalate; CMP; CO2; Cu2+; Cyanate; O2; L-Glutamate; Deoxyadenosine; Deoxyinosine; DAMP; Decanoate (n-C10:0); DCMP; Deoxycytidine; DGMP; DIMP; D-Lactate; Deoxyribose; D-Serine; DTMP; DUMP; Deoxyuridine; 1-deoxy-D-xylulose; D-Galacturonate; Ethanolamine; Ethanesulfonate; Ethanesulfonate; Ethanol; H2; Fe2+; Enterochelin; D-Fructose; Fumarate; Sn-Glycero-3-phosphocholine; Sn-Glycero-3-phospho-1-inositol; Glycerophosphoserine; D-Galactonate; D Galactarate; D-Galactarate; D-Gluconate; D Gluconate; D-Glucuronate; Glycerol 3-phosphate; Glycine betaine; Glycerol 2-phosphate; Glycerol; 4-Amino-4-deoxy-L-arabinose modified core oligosaccharide lipid A (G. metallireducens, variant 1); GMP; Guanosine; Guanine; Hydrogen sulfide; Hexanesulfonate; L-Histidine; 4-Hydroxyphenylacetate; Hypoxanthine; Taurine; Isobutyrate; Isocitrate; L-Isoleucine; IMP; Myo-Inositol; Isethionic acid; Isethionate; KDO(2)-lipid IV(A); D-Malate; Maltoheptaose; L-Methionine; Molybdate; Methanesulfonate; Nitrous oxide; NMN; Nitrite; UMP; N Ribosylnicotinamide C11H15N2O5; Nitrate; Nitric oxide; Uridine; (O16 antigen)x4 core oligosaccharide lipid A; Oxaloacetate; Octanoate (n-C8:0); Orotate; Phenylacetic acid; Phthiocerol dimycocerosate A (Mtb); (R)-Pantothenate; Propionate (n-C3:0); L-Prolinylglycine; O-Phospho-L-serine; Putrescine; Pyridoxine; Pyruvate; Sulfate; Urate; L-Tyrosine; L-Valine; Alpha-D-Ribose 5-phosphate; Ribitol.
Boundary reactions, extracellular space, both ways: Spermidine; Urea; D-Ribose; Salmochelin-S4-Fe-III; Salmochelin-S4; D-Sorbitol; Shikimate; Sulfite; Sulfur; Sulfoacetate; Sulfoacetate; D-tartrate; L-tartrate; Thymidine; Toluene; Trehalose; Thiosulfate; Phosphotyrosine; Uracil; Vanillin; Vanillate; Xanthine; Xanthosine 5'-phosphate; D-Xylose.
Boundary reactions, cytosol, leaves the system: 2-Octaprenyl-6-hydroxyphenol; 4-Hydroxy-benzyl alcohol; 5'-deoxyribose; Bis-molybdopterin guanine dinucleotide; Heme O; Lipoate (protein bound); Siroheme.